Amino acids and related molecules in Rhodanobacter denitrificans 2APBS1
Subsystem of EMBL GEMs Rhodanobacter denitrificans 2APBS1, a genome-scale metabolic model of Rhodanobacter denitrificans 2APBS1. It holds 10 reactions and 6 genes.
The model file names no subsystems; reactions are grouped by the subsystem or pathway that their identifiers have in BiGG, VMH, KEGG or MetaCyc, so a group may be only a fragment of its pathway.

1. Arginase (ARGN_1), EC 3.5.3.1
   L-Arginine + H2O -> Urea + L Ornithine  (cytosol)
   Genes: WP_015446746.1

2. Ornithine carbamoyltransferase (OCBT_1), EC 2.1.3.3
   Carbamoyl phosphate + L Ornithine <-> L-Citrulline + H+ + Phosphate  (cytosol)
   Genes: WP_015447219.1

3. Dihydroxy acid dehydratase  2 3 dihydroxy 3 methylpentanoate (DHAD3)
   (R)-2,3-Dihydroxy-3-methylpentanoate -> H2O + R 2 Oxo 3 methylpentanoate  (cytosol)
   Genes: WP_015448980.1

4. Isoleucine dehydrogenase (ILEDHr), EC 1.4.1.20, 1.4.1.9
   H2O + L-Isoleucine + Nicotinamide adenine dinucleotide <-> H+ + Nicotinamide adenine dinucleotide - reduced + Ammonium + R 2 Oxo 3 methylpentanoate  (cytosol)
   Genes: LRK52_RS11440

5. Formimidoylglutamase (FGLU_1), EC 3.5.3.8
   H2O + N-Formimidoyl-L-glutamate -> L-Glutamate + Formamide  (cytosol)

6. Methylmalonate semialdehyde dehydrogenase  acylating (MMSDHir)
   Coenzyme A + Nicotinamide adenine dinucleotide + S Methylmalonate semialdehyde -> CO2 + Nicotinamide adenine dinucleotide - reduced + Propanoyl-CoA  (cytosol)

7. L methionine R oxide reductase  trdrd (METSR_R1)
   Reduced thioredoxin + L methionine R oxide -> H2O + L-Methionine + Oxidized thioredoxin  (cytosol)
   Genes: msrB

8. L methionine R oxide  H2O2 (METSR_R2)
   Hydrogen peroxide + L-Methionine -> H2O + L methionine R oxide  (cytosol)
   Genes: msrB

9. L methionine S oxide reductase  H2O2 (METSR_S2)
   Hydrogen peroxide + L-Methionine -> H2O + L Methionine S oxide  (cytosol)
   Genes: WP_015447357.1

10. L methionine S oxide reductase  trdrd (METSR_S1), EC 1.8.4.13, 1.8.4.14
   Reduced thioredoxin + L Methionine S oxide -> H2O + L-Methionine + Oxidized thioredoxin  (cytosol)
   Genes: WP_015447357.1

Genes: WP_015446746.1, WP_015448980.1, LRK52_RS11440, msrB, WP_015447357.1, WP_015447219.1